AMP biosynthesis via salvage pathway in Streptomyces variegatus

Class: Purine metabolism. Proteins placed by automatic annotation (unreviewed entries).

Sub-pathway: AMP from ADP
Step 1 of 1: adenylate kinase (EC 2.7.4.3). Genes: adk (UK15_26445, A0A0M2GFK6)
  AMP + ATP = 2 ADP [RHEA:12973]

Sub-pathway: AMP from adenine
Step 1 of 1: adenine phosphoribosyltransferase (EC 2.4.2.7). Genes: apt (UK15_21235, A0A0M2GP02)
  AMP + diphosphate = 5-phospho-alpha-D-ribose 1-diphosphate + adenine [RHEA:16609]
